MapMan bin: Amino acid metabolism > degradation > branched-chain amino acid > acyl-CoA dehydrogenase oxidation > electron transfer flavoprotein-ubiquinone oxidoreductase (ETF-QO)
Species: Panicum hallii
Database: MapMan bin assignment (PLAZA 5.0)
Identifier: 4.2.7.8.2
Parent bin: Amino acid metabolism > degradation > branched-chain amino acid > acyl-CoA dehydrogenase oxidation

Genes assigned to this bin (1):
- Pahal.9G189100
